AGORA2 Bacteroides fragilis ERR2221268: Reactions with no subsystem
Organism: Bacteroides fragilis ERR2221268
12 reactions and 2 genes.

- ADP [cytosol] + 4 H+ [periplasm] + phosphate [cytosol] => ATP [cytosol] + H2O [cytosol] + 3 H+ [cytosol]. ATP synthase (four protons for one ATP), periplasmatic, no gene assigned.
- 2 H+ [cytosol] + 0.5 O2 [cytosol] + Ubiquinol-8 [cytosol] => H2O [cytosol] + 2 H+ [periplasm] + Ubiquinone-8 [cytosol]. cytochrome oxidase bd (ubiquinol-8: 2 protons), periplasmatic, no gene assigned.
- Reduced ferredoxin => Oxidized ferredoxin + Hydrogen in the cytosol. hydrogen:ferredoxin oxidoreductase (EC 1.12.7.2), no gene assigned.
- Hydrogen [cytosol] + 2 H+ [cytosol] + Ubiquinone-8 [cytosol] => 2 H+ [periplasm] + Ubiquinol-8 [cytosol]. hydrogenase (ubiquinone-8: 2 protons), periplasmatic, no gene assigned.
- H+ + NADH + Ubiquinone-8 => NAD+ + Ubiquinol-8 in the cytosol. NADH dehydrogenase (ubiquinone-8 ) (EC 1.6.5.3), encoded by ERR2221268.contigs.RAST.CDS.2266.
- 4.5 H+ [cytosol] + NADH [cytosol] + Ubiquinone-8 [cytosol] => 3.5 H+ [periplasm] + NAD+ [cytosol] + Ubiquinol-8 [cytosol]. NADH dehydrogenase (ubiquinone-8 & 3.5 protons), periplasmatic, no gene assigned.
- 2-Demethylmenaquinone 8 + H+ + NADH => 2-Demethylmenaquinol 8 + NAD+ in the cytosol. NADH dehydrogenase (demethylmenaquinone-8 & 0 protons) (EC 1.6.5.3), encoded by ERR2221268.contigs.RAST.CDS.2266.
- 2 H+ [cytosol] + Nitrate [cytosol] + Ubiquinol-8 [cytosol] => H2O [cytosol] + 2 H+ [periplasm] + Nitrite [cytosol] + Ubiquinone-8 [cytosol]. Nitrate reductase (Ubiquinol-8), periplasmatic, no gene assigned.
- 6 Ferricytochrome c + 2 H2O + Ammonium <=> 6 Ferrocytochrome C + 8 H+ + Nitrite in the cytosol. Cytochrome c nitrite reductase (EC 1.7.2.2), encoded by ERR2221268.contigs.RAST.CDS.4779.
- 2 H+ [cytosol] + Menaquinol 8 [cytosol] + 0.5 O2 [cytosol] => H2O [cytosol] + 2 H+ [periplasm] + Menaquinone 8 [cytosol]. cytochrome oxidase bd (menaquinol-8: 2 protons), periplasmatic, no gene assigned.
- H+ + Menaquinone 8 + NADH => Menaquinol 8 + NAD+ in the cytosol. NADH dehydrogenase (menaquinone-8 & 0 protons) (EC 1.6.5.3), encoded by ERR2221268.contigs.RAST.CDS.2266.
- 0.0030965 10-Formyltetrahydrofolate + 0.0030965 2-Demethylmenaquinone 8 + 0.0030965 5-Methyltetrahydrofolate + 0.0030965 acyl carrier protein + 0.025011 Peptidoglycan polymer (n subunits) + 0.0030965 Adenosylcobalamin + 0.42793 L-alanine + 0.0030965 S-Adenosyl-L-methionine + 0.2467 L-arginine + 0.20083 L-asparagine + 0.20083 L-aspartate + 40.1102 ATP + 0.0030965 calcium(2+) + 0.0030965 Chloride + 0.010648 cardiolipin (tetraoctadecanoyl, n-C18:0) + 0.010648 cardiolipin (14-methyl-hexadecanoyl, anteiso-C17) + 0.010648 cardiolipin (15-methyl-hexadecanoyl, iso-C17) + 0.0030965 CoA + 0.0030965 Co2+ + 0.025011 core oligosaccharide lipid A + 0.084104 CTP + 0.0030965 Cu2+ + 0.076147 L-cysteine + 0.018013 dATP + 0.01403 dCTP + 0.01403 dGTP + DNA replication + 0.02504 dTDP-L-rhamnose + 0.018013 dTTP + 0.0030965 FAD + 0.0030965 Fe2+ + 0.0030965 Fe3+ + 0.21909 L-glutamine + 0.21909 L-glutamate + 0.50987 Glycine + 0.0030965 Reduced glutathione + 0.13541 GTP + 35.5403 H2O + 0.079264 L-histidine + 0.2418 L-isoleucine + 0.0030965 potassium + 0.02504 KDO(2)-lipid IV(A) with laurate + 0.37539 L-leucine + 0.28544 L-lysine + 0.1278 L-methionine + 0.0030965 magnesium + 0.0030965 Mn2+ + 0.0030965 Menaquinone 8 + 0.0030965 NAD+ + 0.0030965 NADP+ + 0.010648 phosphatidylethanolamine (dioctadecanoyl, n-C18:0) + 0.010648 Phosphatidylethanolamine (14-methyl-hexadecanoyl, anteiso-C17) + 0.010648 Phosphatidylethanolamine (15-methyl-hexadecanoyl, iso-C17) + 0.010648 Phosphatidylglycerol (dioctadecanoyl, n-C18:0) + 0.010648 Phosphatidylglycerol (14-methyl-hexadecanoyl, anteiso-C17) + 0.010648 Phosphatidylglycerol (15-methyl-hexadecanoyl, iso-C17) + 0.15452 L-phenylalanine + 0.0030965 Protoheme + 0.18435 L-proline + Protein biosynthesis + 0.0030965 Putrescine + 0.0030965 Pyridoxal 5-phosphate + 0.0030965 Ubiquinone-8 + 0.0030965 Riboflavin + RNA transcription + 0.17946 L-serine + 0.0030965 Siroheme + 0.0030965 sulfate + 0.0030965 Spermidine + 0.0030965 5,6,7,8-Tetrahydrofolate + 0.0030965 Thiamine diphosphate + 0.21107 L-threonine + 0.047202 L-tryptophan + 0.12068 L-tyrosine + 0.025011 Undecaprenyl diphosphate + 0.090832 UTP + 0.35223 L-valine + 0.0030965 Zinc => 0.025011 Peptidoglycan polymer (n-1 subunits) + 40 ADP + 0.0030965 apoprotein + Produced biomass + 0.0030965 Cobinamide + 0.0030965 5,6-Dimethylbenzimidazole + 40 H+ + 39.9969 phosphate + 0.48461 Diphosphate in the cytosol. bio1, no gene assigned.